Organism: Paenibacillus tianmuensis. Proteins placed by automatic annotation (unreviewed entries).

Member: glycerol-3-phosphate dehydrogenase [NAD(P)(+)] (EC 1.1.1.94); glycerol-3-phosphate dehydrogenase (NAD(+)) (EC 1.1.1.8). Genes: gpsA (SAMN04487970_1001156, A0A1G4P6F5)
  sn-glycerol 3-phosphate + NAD(+) = dihydroxyacetone phosphate + NADH + H(+) [RHEA:11092]
  sn-glycerol 3-phosphate + NADP(+) = dihydroxyacetone phosphate + NADPH + H(+) [RHEA:11096]
Member: heptaprenylglyceryl phosphate synthase (EC 2.5.1.n9). Genes: pcrB (SAMN04487970_10317, A0A1G4SLX6)
  sn-glycerol 1-phosphate + all-trans-heptaprenyl diphosphate = 3-heptaprenyl-sn-glycero-1-phosphate + diphosphate [RHEA:33495]

Pathway: glycerophospholipid metabolism (membrane lipid metabolism) in Paenibacillus tianmuensis.
